EMBL GEMs Streptomyces flavidovirens DSM 40150: genome-scale metabolic model of Streptomyces flavidovirens DSM 40150
Built automatically with CarveMe from the RefSeq genome (Machado et al. 2018, PMID 30192979).

The model has 1859 reactions, 1301 metabolites and 1032 genes. Metabolites by compartment: cytosol 867, periplasm 220, extracellular space 214.
The model file names no subsystems; reactions are grouped by the subsystem or pathway that their identifiers have in BiGG, VMH, KEGG or MetaCyc, so a group may be only a fragment of its pathway.

Subsystems (reactions, genes):
- Exchange and demand reactions: 216, 0
- Transport, Inner Membrane: 141, 78
- Cofactor and Prosthetic Group Biosynthesis: 120, 109
- Cell Envelope Biosynthesis: 114, 57
- Nucleotide Salvage Pathway: 106, 70
- Glycerophospholipid metabolism: 101, 22
- Transport: 100, 93
- Transport, Outer Membrane Porin: 97, 2
- Alternate Carbon Metabolism: 87, 103
- Membrane Lipid Metabolism: 51, 35
- Lipopolysaccharide Biosynthesis / Recycling: 42, 9
- Arginine and proline metabolism: 40, 50
- Transport, extracellular: 38, 27
- Inorganic Ion Transport and Metabolism: 30, 20
- Reactions with no subsystem: 23, 16
- Valine, leucine, and isoleucine metabolism: 21, 18
- Murein Recycling: 20, 11
- Purine and Pyrimidine Biosynthesis: 20, 26
- Methionine Metabolism: 20, 14
- Glycolysis / Gluconeogenesis: 19, 33
- Tyrosine, Tryptophan, and Phenylalanine Metabolism: 19, 30
- Histidine metabolism: 17, 19
- Transport, Outer Membrane: 15, 2
- Oxidative Phosphorylation: 15, 28
- Carbohydrates and related molecules: 13, 10
- Murein Biosynthesis: 13, 7
- Membrane Metabolism: 13, 3
- Threonine and Lysine Metabolism: 13, 19
- Folate Metabolism: 13, 11
- Pyruvate metabolism: 12, 10
- Citric Acid Cycle: 12, 18
- Fatty Acid Metabolism: 11, 8
- Vitamins and Cofactor Biosynthesis: 10, 8
- Amino acids and related molecules: 10, 10
- Glycine and Serine Metabolism: 10, 17
- Aromatic Compounds Degradation, B Ketoadipate pathway: 9, 10
- Cysteine Metabolism: 9, 17
- Nitrogen metabolism: 9, 9
- Pentose phosphate pathway: 9, 12
- Aromatic Compound degradation: 7, 5
- Anaplerotic Reactions: 7, 7
- Tyrosine metabolism: 6, 8
- 4 hydroxyphenylacetate catabolism: 6, 7
- Alanine and Aspartate Metabolism: 6, 8
- Lysine metabolism: 6, 9
- Fatty acid activation: 6, 7
- Central Metabolism: 6, 11
- Nucleotides and nucleic acids: 5, 1
- Lipids: 5, 6
- Polyprenyl Metabolism: 5, 2
- Glucan Metabolism: 5, 3
- TCA cycle: 4, 4
- Redox Metabolism: 4, 6
- Methylglyoxal Metabolism: 4, 8
- Membrane bioenergetics: 4, 6
- Pyrimidine metabolism: 4, 3
- Valine, leucine and isoleucine degradation: 4, 4
- Fructose and mannose metabolism: 4, 6
- Glutamate metabolism: 4, 6
- Glyoxylate Metabolism: 4, 3
- Glycine, serine, alanine, and threonine metabolism: 4, 4
- Sulfur metabolism: 4, 2
- Aromatic Acid Breakdown: 3, 2
- Pentose and glucuronate interconversions: 3, 3
- Fatty Acid Degradation: 3, 9
- Riboflavin metabolism: 3, 3
- Propanoate metabolism: 3, 9
- Butanoate metabolism: 3, 5
- Nucleotide Metabolism: 3, 3
- Amino Acid Metabolism: 3, 6
- Glycerolipid metabolism: 3, 5
- Glycine, serine and threonine metabolism: 3, 5
- Other Amino Acid Metabolism: 3, 5
- Phosphate and sulfur: 3, 1
- Galactose metabolism: 3, 1
- Glyoxylate and dicarboxylate metabolism: 3, 4
- Nucleotides: 2, 3
- Purine synthesis: 2, 1
- Coenzymes and prosthetic groups: 2, 2
- Purine metabolism: 2, 2
- Alternate Carbon and Nitrogen source, Amines and Polyamines Metabolism: 2, 3
- Starch and sucrose metabolism: 2, 4
- Secondary transporters: 2, 0
- Glutathione metabolism: 2, 2
- Channel-type facilitator: 2, 2
- Sugar Metabolism: 2, 2
- Biomass and maintenance functions: 2, 5
- Gluconeogenesis: 2, 3
- Respiration: 2, 2
- Xylan Metabolism: 2, 2
- Benzoate degradation: 1, 2
- Aminosugars metabolism: 1, 1
- IMP Biosynthesis: 1, 3
- Ubiquinone Biosynthesis: 1, 1
- Urea cycle/amino group metabolism: 1, 1
- Folate biosynthesis: 1, 1
- UTP/CTP de novo Synthesis: 1, 1
- Cellulose Metabolism: 1, 1
- Methane metabolism: 1, 2
- Wood Ljungadhl Pathway: 1, 1
- Iron uptake and metabolism: 1, 0
- Respiratory chain: 1, 2
- One carbon pool by folate: 1, 2
- Putative Transporters: 1, 1
- Terpenoid backbone biosynthesis: 1, 2
- Laminarine Metabolism: 1, 2
- Photosynthesis: 1, 1
- Inositol phosphate metabolism: 1, 1
- 1 2 Propanediol Catabolism: 1, 1
- Inositol Metabolism: 1, 1
- Energy Metabolism: 1, 1
- NAD Metabolism: 1, 1
- Nicotinate and nicotinamide metabolism: 1, 1
- Other: 1, 0
- Nitrite metabolism: 1, 1
- Arabinogalactan biosynthesis: 1, 1
- Photorespiration/Glyoxylate Degredation: 1, 0
- CoA Biosynthesis: 1, 1
- Vitamin B6 metabolism: 1, 1
- Pyridoxine Metabolism: 1, 1
- Alternate Carbon source: 1, 0
- Cofactor Metabolism: 1, 1
- Glycogen and sucrose metabolism: 1, 0
- Alanine, aspartate and glutamate metabolism: 1, 1
- Cofactor and Prosthetic Group Metabolism: 1, 4
- Tryptophan metabolism: 1, 3
- UREA CYCLE: 1, 4

Biomass reaction Biomass reaction: 0.000215957 10-Formyltetrahydrofolate + 0.497466 L-Alanine + 0.000215957 S-Adenosyl-L-methionine + 0.286451 L-Arginine + 0.233442 L-Asparagine + 0.233442 L-Aspartate + 52.4155 ATP + 0.00504062 Calcium + 0.00504062 Chloride + 0.000557809 Coenzyme A + 9.68419e-05 Co2+ + 0.129292 CTP + 0.000686609 Cu2+ + 0.0886878 L-Cysteine + 0.0253397 DATP + 0.0261638 DCTP + 0.0261638 DGTP + 0.0253397 DTTP + 0.000215957 Flavin adenine dinucleotide oxidized + 0.00650293 Fe2+ + 0.00756142 Fe3+ + 0.254849 L-Glutamine + 0.254849 L-Glutamate + 0.59329 Glycine + 0.208303 GTP + 47.0666 H2O + 0.0917461 L-Histidine + 0.281354 L-Isoleucine + 0.189029 Potassium + 0.436303 L-Leucine + 0.332324 L-Lysine + 0.148832 L-Methionine + 0.00840103 Magnesium + 0.000215957 5,10-Methylenetetrahydrofolate + 0.000669178 Mn2+ + 9.68419e-05 Menaquinol 8 + 0.00177318 Nicotinamide adenine dinucleotide + 0.000432883 Nicotinamide adenine dinucleotide phosphate + 0.179414 L-Phenylalanine + 0.214074 L-Proline + 0.000215957 Pyridoxal 5'-phosphate + 0.000215957 Riboflavin + 0.208977 L-Serine + 0.004201 Sulfate + 0.000215957 5,6,7,8-Tetrahydrofolate + 0.000215957 Thiamine diphosphate + 0.245675 L-Threonine + 0.0550478 L-Tryptophan + 0.133541 L-Tyrosine + 0.0968419 Undecaprenyl-diphospho-N-acetylmuramoyl-(N-acetylglucosamine)-L-ala-D-glu-meso-2,6-diaminopimeloyl-D-ala-D-ala + 0.139553 UTP + 0.409798 L-Valine + 0.000330231 Zinc => 52.2462 ADP + 52.2462 H+ + 52.242 Phosphate + 0.749462 Diphosphate